MapMan bin: Vesicle trafficking > endocytic trafficking > ESCRT-mediated sorting > ESCRT-III complex > component VPS24
Species: Calamus simplicifolius
Database: MapMan bin assignment (PLAZA 5.0)
Identifier: 22.4.1.3.4
Parent bin: Vesicle trafficking > endocytic trafficking > ESCRT-mediated sorting > ESCRT-III complex

Genes assigned to this bin (5):
CALSI_Maker00014635 CALSI_Maker00035021 CALSI_Maker00024812 CALSI_Maker00026912 CALSI_Maker00024701
